# RNA processing > RNA 3'-end processing > mRNA polyadenylation > Cleavage Stimulatory Factor (CstF) complex > component CstF64/Rna15

Organism: Physcomitrium patens
Source: MapMan bin assignment (PLAZA 5.0)

Genes assigned to this bin (1):
- LOC112291276 (cleavage stimulating factor 64)

Identifier: 16.3.1.3.2
Parent bin: RNA processing > RNA 3'-end processing > mRNA polyadenylation > Cleavage Stimulatory Factor (CstF) complex
